7,8-dihydroneopterin triphosphate biosynthesis in Hansschlegelia zhihuaiae

Class: Cofactor biosynthesis. Proteins placed by automatic annotation (unreviewed entries).

Sub-pathway: 7,8-dihydroneopterin triphosphate from GTP
Step 1 of 1: GTP cyclohydrolase I (EC 3.5.4.16). Genes: folE (EK403_14445, A0A4Q0MGA8)
  GTP + H2O = 7,8-dihydroneopterin 3'-triphosphate + formate + H(+) [RHEA:17473]
